Phospholipid metabolism in Candidatus Desulfovibrio trichonymphae

Class: Lipid metabolism. Proteins placed by automatic annotation (unreviewed entries).

Member: acyl phosphate:glycerol-3-phosphate acyltransferase (EC 2.3.1.275). Genes: plsY (RSDT_0713, A0A1J1DQV1)
  an acyl phosphate + sn-glycerol 3-phosphate = a 1-acyl-sn-glycero-3-phosphate + phosphate [RHEA:34075]
Member: phosphate acyltransferase (EC 2.3.1.274). Genes: PlsX (RSDT_0846, A0A1J1DYZ9)
  a fatty acyl-[ACP] + phosphate = an acyl phosphate + holo-[ACP] [RHEA:42292]
